CTLA4
Organism: Pan troglodytes

Ligands in cell-cell communication lists:
CD80: listed by ConnectomeDB2025; inferred from the human pair; PMID 17953528
CD86: listed by ConnectomeDB2025; inferred from the human pair; PMID 35999394
ICOSLG: listed by ConnectomeDB2025; inferred from the human pair; PMID 21530327
RGMB: listed by ConnectomeDB2025; inferred from the human pair; PMID 31061392